Organism: Panicum virgatum
Source: PlantRegMap

Genes with the motif in their promoter (794):
Pavir.1KG003500, Pavir.1KG013100, Pavir.1KG033200, Pavir.1KG037300, Pavir.1KG110100, Pavir.1KG110200, Pavir.1KG121400, Pavir.1KG121900, Pavir.1KG141900, Pavir.1KG157800, Pavir.1KG169600, Pavir.1KG174500, Pavir.1KG177500, Pavir.1KG179100, Pavir.1KG243600, Pavir.1KG269600, Pavir.1KG294600, Pavir.1KG299200, Pavir.1KG326300, Pavir.1KG334600, Pavir.1KG344400, Pavir.1KG373300, Pavir.1KG376900, Pavir.1KG381200, Pavir.1KG392900,
Pavir.1KG421300, Pavir.1KG434900, Pavir.1KG456200, Pavir.1KG462000, Pavir.1KG489900, Pavir.1KG494400, Pavir.1KG495800, Pavir.1KG500700, Pavir.1KG503400, Pavir.1KG506400, Pavir.1KG507800, Pavir.1KG544100, Pavir.1KG546100, Pavir.1KG550700, Pavir.1KG552700, Pavir.1NG003400, Pavir.1NG015000, Pavir.1NG016500, Pavir.1NG055600, Pavir.1NG075700, Pavir.1NG108200, Pavir.1NG114500, Pavir.1NG142600, Pavir.1NG155000, Pavir.1NG166800,
Pavir.1NG182900, Pavir.1NG193400, Pavir.1NG225900, Pavir.1NG226400, Pavir.1NG234100, Pavir.1NG253300, Pavir.1NG253400, Pavir.1NG270600, Pavir.1NG271200, Pavir.1NG280800, Pavir.1NG287400, Pavir.1NG294600, Pavir.1NG294700, Pavir.1NG299300, Pavir.1NG323700, Pavir.1NG338100, Pavir.1NG349800, Pavir.1NG365600, Pavir.1NG366600, Pavir.1NG396200, Pavir.1NG416200, Pavir.1NG416300, Pavir.1NG437300, Pavir.1NG454200, Pavir.1NG470900,
Pavir.1NG471000, Pavir.1NG471800, Pavir.1NG482000, Pavir.1NG483900, Pavir.1NG489000, Pavir.1NG489800, Pavir.1NG489900, Pavir.1NG495500, Pavir.1NG508000, Pavir.1NG515800, Pavir.1NG530800, Pavir.1NG534800, Pavir.1NG554400, Pavir.1NG554500, Pavir.2KG004300, Pavir.2KG019400, Pavir.2KG020100, Pavir.2KG021200, Pavir.2KG025400, Pavir.2KG027500, Pavir.2KG031700, Pavir.2KG035500, Pavir.2KG037900, Pavir.2KG088800, Pavir.2KG119800,
Pavir.2KG120200, Pavir.2KG131100, Pavir.2KG137700, Pavir.2KG147700, Pavir.2KG147800, Pavir.2KG151500, Pavir.2KG163100, Pavir.2KG180800, Pavir.2KG187000, Pavir.2KG191900, Pavir.2KG196800, Pavir.2KG226100, Pavir.2KG226700, Pavir.2KG231200, Pavir.2KG242400, Pavir.2KG263800, Pavir.2KG280900, Pavir.2KG284200, Pavir.2KG302400, Pavir.2KG330300, Pavir.2KG335500, Pavir.2KG336100, Pavir.2KG365400, Pavir.2KG383100, Pavir.2KG396200,
Pavir.2KG429700, Pavir.2KG457900, Pavir.2KG461000, Pavir.2KG510600, Pavir.2KG513200, Pavir.2KG521500, Pavir.2KG535500, Pavir.2KG540900, Pavir.2KG552000, Pavir.2KG563500, Pavir.2KG571700, Pavir.2KG589300, Pavir.2KG589400, Pavir.2NG002900, Pavir.2NG032200, Pavir.2NG056700, Pavir.2NG070000, Pavir.2NG093400, Pavir.2NG117000, Pavir.2NG118700, Pavir.2NG142100, Pavir.2NG145700, Pavir.2NG151400, Pavir.2NG189500, Pavir.2NG190100,
Pavir.2NG196100, Pavir.2NG200100, Pavir.2NG204000, Pavir.2NG232700, Pavir.2NG233400, Pavir.2NG235200, Pavir.2NG238200, Pavir.2NG292500, Pavir.2NG298100, Pavir.2NG307600, Pavir.2NG326500, Pavir.2NG331100, Pavir.2NG340400, Pavir.2NG346400, Pavir.2NG352700, Pavir.2NG358000, Pavir.2NG398300, Pavir.2NG408300, Pavir.2NG419000, Pavir.2NG421800, Pavir.2NG439400, Pavir.2NG457800, Pavir.2NG487400, Pavir.2NG501100, Pavir.2NG526400,
Pavir.2NG530000, Pavir.2NG548600, Pavir.2NG564000, Pavir.2NG566900, Pavir.2NG591400, Pavir.2NG601200, Pavir.2NG609600, Pavir.2NG637300, Pavir.2NG638000, Pavir.3KG001100, Pavir.3KG013400, Pavir.3KG058800, Pavir.3KG063700, Pavir.3KG071200, Pavir.3KG072100, Pavir.3KG076000, Pavir.3KG076100, Pavir.3KG076200, Pavir.3KG096400, Pavir.3KG117600, Pavir.3KG127500, Pavir.3KG130500, Pavir.3KG140400, Pavir.3KG143100, Pavir.3KG143300,
Pavir.3KG143700, Pavir.3KG151900, Pavir.3KG206600, Pavir.3KG208200, Pavir.3KG210900, Pavir.3KG228500, Pavir.3KG232800, Pavir.3KG249300, Pavir.3KG260300, Pavir.3KG277600, Pavir.3KG291100, Pavir.3KG305500, Pavir.3KG318600, Pavir.3KG325800, Pavir.3KG368300, Pavir.3KG369200, Pavir.3KG369300, Pavir.3KG394400, Pavir.3KG396000, Pavir.3KG400700, Pavir.3KG433100, Pavir.3KG460000, Pavir.3KG478300, Pavir.3KG478400, Pavir.3KG481600,
Pavir.3KG516000, Pavir.3KG519500, Pavir.3KG524300, Pavir.3KG531700, Pavir.3KG534800, Pavir.3KG541300, Pavir.3KG551200, Pavir.3KG567000, Pavir.3NG003900, Pavir.3NG036000, Pavir.3NG051300, Pavir.3NG055500, Pavir.3NG065200, Pavir.3NG071300, Pavir.3NG100700, Pavir.3NG100800, Pavir.3NG141200, Pavir.3NG143800, Pavir.3NG163300, Pavir.3NG169100, Pavir.3NG170200, Pavir.3NG173500, Pavir.3NG178600, Pavir.3NG208300, Pavir.3NG257000,
Pavir.3NG259800, Pavir.3NG268500, Pavir.3NG277200, Pavir.3NG294100, Pavir.3NG294800, Pavir.3NG308800, Pavir.3NG312700, Pavir.4KG001700, Pavir.4KG002100, Pavir.4KG012800, Pavir.4KG018200, Pavir.4KG038000, Pavir.4KG038100, Pavir.4KG041100, Pavir.4KG042800, Pavir.4KG078100, Pavir.4KG089500, Pavir.4KG093000, Pavir.4KG109400, Pavir.4KG121400, Pavir.4KG138600, Pavir.4KG140400, Pavir.4KG149200, Pavir.4KG153700, Pavir.4KG154100,
Pavir.4KG170600, Pavir.4KG181700, Pavir.4KG182600, Pavir.4KG193900, Pavir.4KG201000, Pavir.4KG229900, Pavir.4KG256600, Pavir.4KG258500, Pavir.4KG258800, Pavir.4KG261200, Pavir.4KG268900, Pavir.4KG269000, Pavir.4KG270600, Pavir.4KG314900, Pavir.4KG324600, Pavir.4KG342900, Pavir.4KG343600, Pavir.4KG349900, Pavir.4KG372800, Pavir.4NG002200, Pavir.4NG010900, Pavir.4NG016200, Pavir.4NG027500, Pavir.4NG057800, Pavir.4NG084100,
Pavir.4NG085400, Pavir.4NG116700, Pavir.4NG119900, Pavir.4NG120700, Pavir.4NG129300, Pavir.4NG141300, Pavir.4NG147500, Pavir.4NG149800, Pavir.4NG152900, Pavir.4NG173800, Pavir.4NG186500, Pavir.4NG195200, Pavir.4NG224300, Pavir.4NG233900, Pavir.4NG273600, Pavir.4NG285500, Pavir.4NG294500, Pavir.4NG299900, Pavir.4NG334300, Pavir.4NG345600, Pavir.4NG346200, Pavir.5KG001000, Pavir.5KG016100, Pavir.5KG023600, Pavir.5KG028800,
Pavir.5KG029500, Pavir.5KG050200, Pavir.5KG056900, Pavir.5KG063500, Pavir.5KG153000, Pavir.5KG156500, Pavir.5KG157000, Pavir.5KG162400, Pavir.5KG165000, Pavir.5KG192000, Pavir.5KG192600, Pavir.5KG196200, Pavir.5KG227600, Pavir.5KG232900, Pavir.5KG243500, Pavir.5KG255000, Pavir.5KG285800, Pavir.5KG287900, Pavir.5KG300100, Pavir.5KG317900, Pavir.5KG322600, Pavir.5KG329800, Pavir.5KG361500, Pavir.5KG373100, Pavir.5KG385700,
Pavir.5KG389000, Pavir.5KG417500, Pavir.5KG439700, Pavir.5KG453000, Pavir.5KG453600, Pavir.5KG455700, Pavir.5KG473400, Pavir.5KG481700, Pavir.5KG490200, Pavir.5KG498900, Pavir.5KG507900, Pavir.5KG534400, Pavir.5KG539000, Pavir.5KG558800, Pavir.5KG560000, Pavir.5KG570100, Pavir.5KG573300, Pavir.5KG573900, Pavir.5KG574600, Pavir.5KG580100, Pavir.5KG611900, Pavir.5KG614800, Pavir.5KG646700, Pavir.5KG651800, Pavir.5KG679000,
Pavir.5KG680700, Pavir.5KG681600, Pavir.5KG685500, Pavir.5KG722500, Pavir.5KG728600, Pavir.5KG778100, Pavir.5NG000200, Pavir.5NG006000, Pavir.5NG008800, Pavir.5NG018800, Pavir.5NG019000, Pavir.5NG023100, Pavir.5NG026400, Pavir.5NG037600, Pavir.5NG050800, Pavir.5NG057500, Pavir.5NG060500, Pavir.5NG097800, Pavir.5NG109300, Pavir.5NG141000, Pavir.5NG143300, Pavir.5NG167200, Pavir.5NG175400, Pavir.5NG186500, Pavir.5NG191300,
Pavir.5NG199000, Pavir.5NG207900, Pavir.5NG209700, Pavir.5NG211000, Pavir.5NG214000, Pavir.5NG235600, Pavir.5NG238500, Pavir.5NG261800, Pavir.5NG272100, Pavir.5NG276200, Pavir.5NG313800, Pavir.5NG320900, Pavir.5NG325800, Pavir.5NG337100, Pavir.5NG347200, Pavir.5NG349300, Pavir.5NG361100, Pavir.5NG362300, Pavir.5NG368400, Pavir.5NG368600, Pavir.5NG368800, Pavir.5NG375900, Pavir.5NG411900, Pavir.5NG412900, Pavir.5NG430300,
Pavir.5NG433900, Pavir.5NG451400, Pavir.5NG451500, Pavir.5NG464600, Pavir.5NG465400, Pavir.5NG465800, Pavir.5NG467700, Pavir.5NG468400, Pavir.5NG484000, Pavir.5NG495800, Pavir.5NG521700, Pavir.5NG527500, Pavir.5NG531200, Pavir.5NG532900, Pavir.5NG536600, Pavir.5NG617100, Pavir.5NG618800, Pavir.5NG625000, Pavir.5NG633300, Pavir.5NG645800, Pavir.5NG647600, Pavir.6KG021900, Pavir.6KG023000, Pavir.6KG025600, Pavir.6KG040300,
Pavir.6KG042100, Pavir.6KG116600, Pavir.6KG118900, Pavir.6KG126400, Pavir.6KG129900, Pavir.6KG134700, Pavir.6KG136100, Pavir.6KG155000, Pavir.6KG162600, Pavir.6KG167800, Pavir.6KG180100, Pavir.6KG203500, Pavir.6KG213400, Pavir.6KG220100, Pavir.6KG240400, Pavir.6KG246700, Pavir.6KG246900, Pavir.6KG258900, Pavir.6KG259000, Pavir.6KG260300, Pavir.6KG262000, Pavir.6KG302200, Pavir.6KG311900, Pavir.6KG323000, Pavir.6KG340300,
Pavir.6KG370300, Pavir.6KG383600, Pavir.6NG066400, Pavir.6NG079500, Pavir.6NG092900, Pavir.6NG093400, Pavir.6NG117700, Pavir.6NG125000, Pavir.6NG131300, Pavir.6NG134500, Pavir.6NG141500, Pavir.6NG144000, Pavir.6NG144100, Pavir.6NG153800, Pavir.6NG171600, Pavir.6NG201100, Pavir.6NG207100, Pavir.6NG209400, Pavir.6NG214700, Pavir.6NG223300, Pavir.6NG237500, Pavir.6NG241300, Pavir.6NG252900, Pavir.6NG260600, Pavir.6NG262500,
Pavir.6NG271800, Pavir.6NG351100, Pavir.6NG363900, Pavir.7KG002300, Pavir.7KG026300, Pavir.7KG029200, Pavir.7KG039000, Pavir.7KG041500, Pavir.7KG057600, Pavir.7KG075700, Pavir.7KG088300, Pavir.7KG109000, Pavir.7KG132300, Pavir.7KG133700, Pavir.7KG154300, Pavir.7KG161200, Pavir.7KG170200, Pavir.7KG173600, Pavir.7KG184000, Pavir.7KG199700, Pavir.7KG200900, Pavir.7KG213500, Pavir.7KG247300, Pavir.7KG247400, Pavir.7KG314600,
Pavir.7KG323600, Pavir.7KG329100, Pavir.7KG344900, Pavir.7KG417100, Pavir.7KG426500, Pavir.7KG435500, Pavir.7NG020800, Pavir.7NG035500, Pavir.7NG056400, Pavir.7NG056900, Pavir.7NG064200, Pavir.7NG068600, Pavir.7NG071100, Pavir.7NG091700, Pavir.7NG128600, Pavir.7NG147700, Pavir.7NG150700, Pavir.7NG165500, Pavir.7NG173300, Pavir.7NG185900, Pavir.7NG198900, Pavir.7NG229400, Pavir.7NG235000, Pavir.7NG238100, Pavir.7NG246500,
Pavir.7NG259700, Pavir.7NG260300, Pavir.7NG271200, Pavir.7NG272700, Pavir.7NG279700, Pavir.7NG280600, Pavir.7NG373900, Pavir.7NG386000, Pavir.7NG411200, Pavir.7NG428300, Pavir.7NG432600, Pavir.8KG000600, Pavir.8KG022900, Pavir.8KG024800, Pavir.8KG030200, Pavir.8KG030900, Pavir.8KG031100, Pavir.8KG056300, Pavir.8KG056700, Pavir.8KG062500, Pavir.8KG066800, Pavir.8KG082200, Pavir.8KG083500, Pavir.8KG092400, Pavir.8KG094500,
Pavir.8KG124600, Pavir.8KG127500, Pavir.8KG129500, Pavir.8KG142700, Pavir.8KG143000, Pavir.8KG163200, Pavir.8KG172000, Pavir.8KG206300, Pavir.8KG208700, Pavir.8KG208900, Pavir.8KG221700, Pavir.8KG246000, Pavir.8KG258200, Pavir.8KG261200, Pavir.8KG287800, Pavir.8KG298000, Pavir.8KG305600, Pavir.8KG312300, Pavir.8KG314700, Pavir.8KG342500, Pavir.8KG377900, Pavir.8KG378500, Pavir.8KG387000, Pavir.8KG393200, Pavir.8NG013300,
Pavir.8NG014300, Pavir.8NG015600, Pavir.8NG026600, Pavir.8NG032900, Pavir.8NG061200, Pavir.8NG069400, Pavir.8NG098600, Pavir.8NG104300, Pavir.8NG119200, Pavir.8NG126400, Pavir.8NG126500, Pavir.8NG130300, Pavir.8NG135500, Pavir.8NG138100, Pavir.8NG162900, Pavir.8NG164200, Pavir.8NG165200, Pavir.8NG191800, Pavir.8NG195600, Pavir.8NG205400, Pavir.8NG212000, Pavir.8NG236300, Pavir.8NG250300, Pavir.8NG251600, Pavir.8NG256200,
Pavir.8NG274800, Pavir.8NG275800, Pavir.8NG289300, Pavir.8NG295100, Pavir.8NG314700, Pavir.8NG327200, Pavir.8NG331600, Pavir.8NG339900, Pavir.8NG345900, Pavir.8NG350400, Pavir.8NG351500, Pavir.8NG354500, Pavir.9KG034200, Pavir.9KG042800, Pavir.9KG046100, Pavir.9KG046200, Pavir.9KG051100, Pavir.9KG057800, Pavir.9KG063100, Pavir.9KG103100, Pavir.9KG119400, Pavir.9KG121900, Pavir.9KG123300, Pavir.9KG137600, Pavir.9KG192400,
Pavir.9KG216000, Pavir.9KG223100, Pavir.9KG223800, Pavir.9KG224500, Pavir.9KG236800, Pavir.9KG245100, Pavir.9KG250900, Pavir.9KG282800, Pavir.9KG301700, Pavir.9KG310700, Pavir.9KG319400, Pavir.9KG321300, Pavir.9KG329800, Pavir.9KG336000, Pavir.9KG338300, Pavir.9KG370900, Pavir.9KG409000, Pavir.9KG448700, Pavir.9KG465000, Pavir.9KG471500, Pavir.9KG488300, Pavir.9KG561900, Pavir.9KG563600, Pavir.9KG585300, Pavir.9KG596100,
Pavir.9KG596200, Pavir.9KG603000, Pavir.9KG606900, Pavir.9KG614700, Pavir.9KG626600, Pavir.9KG634000, Pavir.9KG645500, Pavir.9NG004900, Pavir.9NG026500, Pavir.9NG035700, Pavir.9NG044500, Pavir.9NG045100, Pavir.9NG045200, Pavir.9NG059900, Pavir.9NG060000, Pavir.9NG096400, Pavir.9NG103200, Pavir.9NG110300, Pavir.9NG110400, Pavir.9NG119200, Pavir.9NG138700, Pavir.9NG152400, Pavir.9NG160000, Pavir.9NG166100, Pavir.9NG216100,
Pavir.9NG221600, Pavir.9NG223100, Pavir.9NG233800, Pavir.9NG245600, Pavir.9NG274700, Pavir.9NG277400, Pavir.9NG288800, Pavir.9NG316600, Pavir.9NG367800, Pavir.9NG374700, Pavir.9NG380800, Pavir.9NG394400, Pavir.9NG418000, Pavir.9NG459400, Pavir.9NG472100, Pavir.9NG484600, Pavir.9NG488100, Pavir.9NG494900, Pavir.9NG495600, Pavir.9NG513600, Pavir.9NG523600, Pavir.9NG561700, Pavir.9NG564800, Pavir.9NG581200, Pavir.9NG601800,
Pavir.9NG604500, Pavir.9NG620600, Pavir.9NG637200, Pavir.9NG664700, Pavir.9NG696200, Pavir.9NG699400, Pavir.9NG727900, Pavir.9NG735900, Pavir.9NG766200, Pavir.9NG776800, Pavir.9NG783200, Pavir.9NG818900, Pavir.9NG822200, Pavir.9NG828100, Pavir.9NG839900, Pavir.9NG851800, Pavir.J081500, Pavir.J081700, Pavir.J117800, Pavir.J127200, Pavir.J127300, Pavir.J127700, Pavir.J142500, Pavir.J145400, Pavir.J157100,
Pavir.J170900, Pavir.J175300, Pavir.J177600, Pavir.J226800, Pavir.J229100, Pavir.J274100, Pavir.J286300, Pavir.J298500, Pavir.J345200, Pavir.J366100, Pavir.J382800, Pavir.J391900, Pavir.J403200, Pavir.J410500, Pavir.J429500, Pavir.J446300, Pavir.J452000, Pavir.J467800, Pavir.J474500, Pavir.J482300, Pavir.J493500, Pavir.J494300, Pavir.J501400, Pavir.J504300, Pavir.J521400,
Pavir.J526000, Pavir.J545200, Pavir.J553400, Pavir.J568200, Pavir.J568300, Pavir.J568700, Pavir.J568800, Pavir.J581800, Pavir.J590700, Pavir.J594500, Pavir.J610200, Pavir.J647400, Pavir.J648100, Pavir.J684600, Pavir.J690700, Pavir.J693500, Pavir.J711800, Pavir.J754600, Pavir.J783800

Regulon: Pavir.6NG313700 targets
